Alternate Carbon Metabolism in Algoriphagus marinus am2
Subsystem of EMBL GEMs Algoriphagus marinus am2, a genome-scale metabolic model of Algoriphagus marinus am2. It holds 69 reactions and 58 genes.
The model file names no subsystems; reactions are grouped by the subsystem or pathway that their identifiers have in BiGG, VMH, KEGG or MetaCyc, so a group may be only a fragment of its pathway.

- 5-Dehydro-D-gluconate + H+ + NADPH <-> D-Gluconate + NADP+ in the cytosol. 5-dehydro-D-gluconate reductase (EC 1.1.1.69), encoded by WP_075351954.1.
- ATP + D-Gluconate -> 6-Phospho-D-gluconate + ADP + H+ in the cytosol. Gluconokinase (EC 2.7.1.12), encoded by WP_075350398.1.
- D-Ribulose 5-phosphate <-> D-Arabinose 5-phosphate in the cytosol. Arabinose-5-phosphate isomerase (EC 5.3.1.13), encoded by WP_075349519.1.
- N-acetylmuramate 6-phosphate + H2O -> N-Acetyl-D-glucosamine 6-phosphate + D-Lactate in the cytosol. N-acetylmuramate 6-phosphate hydrolase (EC 4.2.1.126), encoded by WP_075349043.1.
- N-Acetyl-D-glucosamine 6-phosphate + H2O -> Acetate + D-Glucosamine 6-phosphate in the cytosol. N-acetylglucosamine-6-phosphate deacetylase (EC 3.5.1.25), encoded by WP_083639100.1.
- D-Glucosamine 6-phosphate + H2O -> D-Fructose 6-phosphate + Ammonium in the cytosol. Glucosamine-6-phosphate deaminase (EC 3.5.99.6), encoded by WP_075350400.1 or WP_075351424.1.
- D-Mannose 6-phosphate <-> D-Fructose 6-phosphate in the cytosol. Mannose-6-phosphate isomerase (EC 5.3.1.8), encoded by WP_075350891.1 or WP_075352556.1.
- N-Acetyl-D-mannosamine 6-phosphate <-> N-Acetyl-D-glucosamine 6-phosphate in the cytosol. N-acetylmannosamine 6-phosphate epimerase (EC 5.1.3.9), no gene assigned.
- D-Glyceraldehyde + H+ + NADH <-> Glycerol + NAD+ in the cytosol. Alcohol dehydrogenase (glycerol) (EC 1.1.1.72), no gene assigned.
- ATP + Glycerol -> ADP + Glycerol 3-phosphate + H+ in the cytosol. Glycerol kinase (EC 2.7.1.30), encoded by WP_075350232.1.
- Glycerol 3-phosphate + NADP+ <-> Dihydroxyacetone phosphate + H+ + NADPH in the cytosol. Glycerol-3-phosphate dehydrogenase (NADP) (EC 1.1.1.94), encoded by WP_075351793.1.
- D-Tagatose 1,6-biphosphate <-> Dihydroxyacetone phosphate + Glyceraldehyde 3-phosphate in the cytosol. Tagatose-bisphosphate aldolase (EC 4.1.2.40), no gene assigned.
- H2O + NAD+ + Phenylacetaldehyde <-> 2 H+ + NADH + Phenylacetic acid in the cytosol. Aldehyde dehydrogenase (phenylacetaldehyde, NAD) (EC 1.2.1.5), no gene assigned.
- ATP + CoA + Phenylacetic acid -> AMP + Phenylacetyl-CoA + Diphosphate in the cytosol. Phenylacetate-CoA ligase (EC 6.2.1.30), encoded by WP_075352687.1.
- H2O + NADP+ + Propanal -> 2 H+ + NADPH + Propionate (n-C3:0) in the cytosol. Aldehyde dehydrogenase (propanal, NADP), encoded by WP_075349491.1.
- ATP + CoA + Propionate (n-C3:0) -> ADP + Phosphate + Propanoyl-CoA in the cytosol. Acetate-CoA ligase (ADP-forming) (EC 6.2.1.13), encoded by WP_075350058.1.
- H2O + Oxaloacetate + Propanoyl-CoA -> 2-Methylcitrate + CoA + H+ in the cytosol. 2-methylcitrate synthase (EC 2.3.3.5), no gene assigned.
- 2-Methylcitrate -> Cis-2-Methylaconitate + H2O in the cytosol. 2-methylcitrate dehydratase (EC 4.2.1.79), no gene assigned.
- Cis-2-Methylaconitate + H2O <-> Methylisocitrate in the cytosol. 2-methylisocitrate dehydratase (EC 4.2.1.99), encoded by WP_075349527.1.
- Methylisocitrate <-> Pyruvate + Succinate in the cytosol. Methylisocitrate lyase (EC 4.1.3.30), no gene assigned.
- Succinyl-CoA + 3-Methylbutanoic acid <-> Succinate + Isovaleryl-CoA in the cytosol. 3-oxoacid CoA-transferase (Succinyl-CoA: 3-methylbutanoate), no gene assigned.
- 4-Methyl-2-oxopentanoate + CoA + Ferredoxin (oxidized form 4:2) <-> CO2 + H+ + Isovaleryl-CoA + Ferredoxin (reduced form 4:2) in the cytosol. 4-methyl-2-oxopentaoate dehydrogenase (ferredoxin), no gene assigned.
- Butanal + H2O + Ferredoxin (oxidized form 4:2) <-> Butyrate (n-C4:0) + 3 H+ + Ferredoxin (reduced form 4:2) in the cytosol. Butyraldehyde:ferredoxin oxidoreductase, no gene assigned.
- 2-Oxobutanoate + CoA + Ferredoxin (oxidized form 4:2) <-> CO2 + H+ + Propanoyl-CoA + Ferredoxin (reduced form 4:2) in the cytosol. Pyruvate synthase, no gene assigned.
- (S)-3-Methyl-2-oxopentanoate + CoA + Ferredoxin (oxidized form 4:2) <-> CO2 + H+ + 2-Methylbutanoyl-CoA + Ferredoxin (reduced form 4:2) in the cytosol. 3-methyl-2-oxopentanoate dehydrogenase (ferredoxin), no gene assigned.
- Phosphate + Propanoyl-CoA -> CoA + Propanoyl phosphate in the cytosol. Phosphate acetyltransferase (EC 2.3.1.8), encoded by WP_075351943.1.
- ADP + Propanoyl phosphate <-> ATP + Propionate (n-C3:0) in the cytosol. Propionate kinase (EC 2.7.2.15), encoded by WP_075351944.1.
- Butanal + H2O + NAD+ -> Butyrate (n-C4:0) + 2 H+ + NADH in the cytosol. Aldehyde dehydrogenase (butanal, NAD), encoded by WP_075349424.1.
- D-Altronate -> 2-Dehydro-3-deoxy-D-gluconate + H2O in the cytosol. Altronate hydrolase (EC 4.2.1.7), encoded by WP_075351316.1.
- 2-Dehydro-3-deoxy-D-gluconate + ATP -> 2-Dehydro-3-deoxy-D-gluconate 6-phosphate + ADP + H+ in the cytosol. 2-dehydro-3-deoxygluconokinase (EC 2.7.1.45), encoded by WP_075351315.1.
- N-Acetyl-D-mannosamine + ATP -> N-Acetyl-D-mannosamine 6-phosphate + ADP + H+ in the cytosol. N-acetyl-D-mannosamine kinase (EC 2.7.1.60), no gene assigned.
- D Arabinose <-> D-Ribulose in the cytosol. L-fucose isomerase (EC 5.3.1.3), encoded by WP_075348765.1.
- L-Arginine + H2O -> L-Citrulline + Ammonium in the cytosol. Arginine deiminase (EC 3.5.3.6), encoded by WP_075351494.1.
- H2O + Cyclic diguanosine monophosphate -> H+ + 5-Phosphoguanylyl(3->5)guanosine in the cytosol. 3,5-cyclic-nucleotide phosphodiesterase, encoded by WP_075349781.1 or WP_075351236.1 or WP_075352244.1 or WP_075352351.1.
- 2,4-Dihydroxyhept-2-enedioate -> Pyruvate + Succinic semialdehyde in the cytosol. 2,4-dihydroxyhept-2-ene-1,7-dioic acid aldolase (EC 4.1.2.52), no gene assigned.
- Galactitol 1-phosphate + NAD+ <-> H+ + NADH + D-Tagatose 6-phosphate in the cytosol. Galactitol-1-phosphate dehydrogenase (EC 1.1.1.251, 1.1.1.), encoded by WP_075351973.1.
- ATP + D-Tagatose 6-phosphate -> ADP + H+ + D-Tagatose 1,6-biphosphate in the cytosol. Phosphofructokinase (EC 2.7.1.56), encoded by WP_075350843.1.
- D-Glucuronate <-> D-Fructuronate in the cytosol. Glucuronate isomerase (D-glucuronate) (EC 5.3.1.12), encoded by WP_075351162.1.
- D-Mannonate + NAD+ <-> D-Fructuronate + H+ + NADH in the cytosol. Mannonate oxidoreductase (EC 1.1.1.57), no gene assigned.
- D-Galacturonate <-> D-Tagaturonate in the cytosol. Glucuronate isomerase (D-galacturonate) (EC 5.3.1.12), encoded by WP_075351162.1.
- D-Altronate + NAD+ <-> H+ + NADH + D-Tagaturonate in the cytosol. Tagaturonate reductase (EC 1.1.1.58), encoded by WP_075349761.1.
- Hydroxypyruvate <-> 2-Hydroxy-3-oxopropanoate in the cytosol. Hydroxypyruvate isomerase (EC 5.3.1.22), encoded by WP_075349999.1.
- H+ + Hydroxypyruvate + NADH -> (R)-Glycerate + NAD+ in the cytosol. Hydroxypyruvate reductase (NADH) (EC 1.1.1.81), encoded by WP_075349501.1 or WP_075351034.1 or WP_075352330.1.
- H+ + Hydroxypyruvate + NADPH -> (R)-Glycerate + NADP+ in the cytosol. Hydroxypyruvate reductase (NADPH) (EC 1.1.1.81), encoded by WP_075351034.1.
- Myo-Inositol + NADP+ <-> H+ + NADPH + 2-Inosose in the cytosol. Ketoinositol reductase, encoded by WP_075350448.1 or WP_075351109.1.
- H2O + Lactose -> D-Galactose + D-Glucose in the cytosol. B-galactosidase (EC 3.2.1.23), encoded by WP_075351066.1.
- ATP + D-Galactose <-> ADP + Alpha-D-Galactose 1-phosphate + H+ in the cytosol. Galactokinase (EC 2.7.1.6), encoded by WP_075350417.1.
- D-Glucose <-> D-Fructose in the cytosol. Xylose isomerase (EC 5.3.1.5), encoded by WP_075351408.1.
- ATP + D-Fructose -> ADP + D-Fructose 6-phosphate + H+ in the cytosol. Hexokinase (D-fructose:ATP) (EC 2.7.1.4), encoded by WP_075352326.1.
- H2O + L-Lactaldehyde + NAD+ -> 2 H+ + L-Lactate + NADH in the cytosol. Lactaldehyde dehydrogenase (EC 1.2.1.22), encoded by WP_075349424.1 or WP_075349491.1.
- H+ + L-Lactaldehyde + NADH <-> (S)-Propane-1,2-diol + NAD+ in the cytosol. Lacaldehyde reductase (S-propane-1,2-diol forming) (EC 1.1.1.77), encoded by WP_075349424.1.
- Succinyl-CoA -> (S)-Methylmalonyl-CoA in the cytosol. Methylmalonyl-CoA mutase, encoded by WP_075349730.1.
- H+ + (S)-Methylmalonyl-CoA -> CO2 + Propanoyl-CoA in the cytosol. Methylmalonyl-CoA decarboxylase (EC 4.1.1.9), no gene assigned.
- (R)-Methylmalonyl-CoA <-> (S)-Methylmalonyl-CoA in the cytosol. Methylmalonyl-CoA epimerase (EC 5.1.99.1), encoded by WP_075351465.1.
- Succinyl-CoA -> (R)-Methylmalonyl-CoA in the cytosol. Methylmalonyl-CoA mutase (EC 5.4.99.2), encoded by WP_075349730.1 or (WP_075349729.1 and WP_075349730.1).
- D-Mannonate -> 2-Dehydro-3-deoxy-D-gluconate + H2O in the cytosol. D-mannonate hydrolyase (EC 4.2.1.8), encoded by WP_075351164.1.
- Trehalose <-> Maltose in the cytosol. Maltose trehalose isomerase (EC 5.4.99.16), encoded by WP_075349220.1.
- 2-Phosphoglycolate + H2O -> Glycolate + Phosphate in the cytosol. Phosphoglycolate phosphatase (EC 3.1.3.18), encoded by WP_075350616.1 or WP_075351638.1.
- D-Glucose 1-phosphate <-> D-Glucose 6-phosphate in the cytosol. Phosphoglucomutase (EC 5.4.2.5), encoded by WP_075348891.1 or WP_075350616.1.
- D-Glucose 6-phosphate + UDPglucose -> H+ + Alpha,alpha'-Trehalose 6-phosphate + UDP in the cytosol. Alpha,alpha-trehalose-phosphate synthase (UDP-forming) (EC 2.4.1.15), encoded by WP_075349296.1.
- H2O + Alpha,alpha'-Trehalose 6-phosphate -> D-Glucose 6-phosphate + D-Glucose in the cytosol. Trehalose-6-phosphate hydrolase (EC 3.2.1.93), encoded by WP_075349262.1.
- D-Mannose 1-phosphate <-> D-Mannose 6-phosphate in the cytosol. Phosphomannomutase (EC 5.4.2.8), encoded by WP_075350202.1 or WP_075351067.1.
- 2-Deoxy-D-ribose 1-phosphate <-> 2-Deoxy-D-ribose 5-phosphate in the cytosol. Phosphopentomutase 2 (deoxyribose) (EC 5.4.2.7), no gene assigned.
- 2-Deoxy-D-ribose 5-phosphate -> Acetaldehyde + Glyceraldehyde 3-phosphate in the cytosol. Deoxyribose-phosphate aldolase (EC 4.1.2.4), encoded by WP_075351632.1.
- Acetaldehyde + H2O + NAD+ -> Acetate + 2 H+ + NADH in the cytosol. Aldehyde dehydrogenase (acetaldehyde, NAD) (EC 1.2.1.5), encoded by WP_075349424.1 or WP_075349491.1 or WP_075349853.1.
- Acetaldehyde + H2O + NADP+ -> Acetate + 2 H+ + NADPH in the cytosol. Aldehyde dehydrogenase (acetaldehyde, NADP) (EC 1.2.1.5), encoded by WP_075349491.1.
- UDPglucose <-> UDPgalactose in the cytosol. UDPglucose 4-epimerase (EC 5.1.3.2), encoded by WP_075350826.1 or WP_075351197.1 or WP_075352448.1.
- D-Xylose <-> D-Xylulose in the cytosol. Xylose isomerase (EC 5.3.1.5), encoded by WP_075351408.1.
- ATP + D-Xylulose -> ADP + H+ + D-Xylulose 5-phosphate in the cytosol. Xylulokinase (EC 2.7.1.17), encoded by WP_075351409.1.

Genes: WP_075351954.1, WP_075349519.1, WP_075350058.1, WP_075349043.1, WP_083639100.1, WP_075349424.1, WP_075349491.1, WP_075349853.1, WP_075351316.1, WP_075348765.1, WP_075351494.1, WP_075349781.1, WP_075351236.1, WP_075352244.1, WP_075352351.1, WP_075351315.1, WP_075351632.1, WP_075351793.1, WP_075350400.1, WP_075351424.1, WP_075350417.1, WP_075351973.1, WP_075350232.1, WP_075350398.1, WP_075351162.1, WP_075352326.1, WP_075349999.1, WP_075349501.1, WP_075351034.1, WP_075352330.1, WP_075350448.1, WP_075351109.1, WP_075351066.1, WP_075350891.1, WP_075352556.1, WP_075349527.1, WP_075351465.1, WP_075349730.1, WP_075349729.1, WP_075351164.1, WP_075349220.1, WP_075352687.1, WP_075350843.1, WP_075350616.1, WP_075351638.1, WP_075348891.1, WP_075350202.1, WP_075351067.1, WP_075351944.1, WP_075351943.1, WP_075349761.1, WP_075349262.1, WP_075349296.1, WP_075350826.1, WP_075351197.1, WP_075352448.1, WP_075351408.1, WP_075351409.1